Thiamine metabolism - Malassezia sympodialis
KEGG pathway msym00730
Organism: Malassezia sympodialis (Eukaryotes > Fungi > Basidiomycetes > Malasseziomycetes)
Projected from a reference pathway through KEGG orthologs, so not all of it need apply to this organism.
Class: Metabolism > Metabolism of cofactors and vitamins

## Thiamine biosynthesis, pyridoxal-5P => TMP/thiamine/TPP (module M00898, partly present)
(1) Glycine + NAD+ => ADP-5-ethyl-4-methylthiazole-2-carboxylate. NAD+ + Glycine + [Protein]-L-cysteine <=> ADP-5-ethyl-4-methylthiazole-2-carboxylate + Nicotinamide + [Protein]-dehydroalanine + 3 H2O (R10685, EC 2.4.2.60). Catalysed by cysteine-dependent adenosine diphosphate thiazole synthase: MSY001_3139.
(2) ADP-5-ethyl-4-methylthiazole-2-carboxylate => 2-(2-Carboxy-4-methylthiazol-5-yl)ethyl phosphate. Reaction R10711. No gene is listed for this step.
(3) New starting compound: Pyridoxal phosphate => 4-Amino-2-methyl-5-(phosphooxymethyl)pyrimidine. Pyridoxal phosphate + L-Histidine <=> 4-Amino-2-methyl-5-(phosphooxymethyl)pyrimidine (R10686). Catalysed by pyrimidine precursor biosynthesis enzyme: MSY001_2903.
(4) 4-Amino-2-methyl-5-(phosphooxymethyl)pyrimidine => 4-Amino-5-hydroxymethyl-2-methylpyrimidine diphosphate. ATP + 4-Amino-2-methyl-5-(phosphooxymethyl)pyrimidine <=> ADP + 4-Amino-5-hydroxymethyl-2-methylpyrimidine diphosphate (R04509, EC 2.7.4.7). Catalysed by hydroxymethylpyrimidine/phosphomethylpyrimidine kinase / thiaminase: MSY001_0301.
(5) 4-Amino-5-hydroxymethyl-2-methylpyrimidine diphosphate + 2-(2-Carboxy-4-methylthiazol-5-yl)ethyl phosphate => Thiamin monophosphate. 4-Amino-5-hydroxymethyl-2-methylpyrimidine diphosphate + 2-(2-Carboxy-4-methylthiazol-5-yl)ethyl phosphate <=> Thiamin monophosphate + Diphosphate + CO2 (R10712, EC 2.5.1.3). Catalysed by thiamine-phosphate diphosphorylase / hydroxyethylthiazole kinase: MSY001_3360.
(6) Thiamin monophosphate => Thiamine. Thiamin monophosphate + H2O <=> Thiamine + Orthophosphate (R02135, EC 3.1.3.2). Catalysed by acid phosphatase: MSY001_0939; low molecular weight phosphotyrosine protein phosphatase: MSY001_0813.
(7) Thiamine => Thiamin diphosphate. Reaction R00619. No gene is listed for this step.

## Further reactions
  5-(2-Hydroxyethyl)-4-methylthiazole => 4-Methyl-5-(2-phosphooxyethyl)thiazole. ATP + 5-(2-Hydroxyethyl)-4-methylthiazole <=> ADP + 4-Methyl-5-(2-phosphooxyethyl)thiazole (R04448, EC 2.7.1.50). Catalysed by thiamine-phosphate diphosphorylase / hydroxyethylthiazole kinase: MSY001_3360.
  4-Amino-5-hydroxymethyl-2-methylpyrimidine => 4-Amino-2-methyl-5-(phosphooxymethyl)pyrimidine. ATP + 4-Amino-5-hydroxymethyl-2-methylpyrimidine <=> ADP + 4-Amino-2-methyl-5-(phosphooxymethyl)pyrimidine (R03471, EC 2.7.1.49). Catalysed by hydroxymethylpyrimidine/phosphomethylpyrimidine kinase / thiaminase: MSY001_0301.
  4-Amino-5-hydroxymethyl-2-methylpyrimidine diphosphate + 4-Methyl-5-(2-phosphooxyethyl)thiazole => Thiamin monophosphate. 4-Amino-5-hydroxymethyl-2-methylpyrimidine diphosphate + 4-Methyl-5-(2-phosphooxyethyl)thiazole <=> Diphosphate + Thiamin monophosphate (R03223, EC 2.5.1.3). Catalysed by thiamine-phosphate diphosphorylase / hydroxyethylthiazole kinase: MSY001_3360.
  Thiamin diphosphate => Thiamin triphosphate. Thiamin diphosphate + ADP <=> Thiamin triphosphate + AMP (R11319, EC 2.7.4.3). Catalysed by adenylate kinase: MSY001_2754.
  Thiamine => 4-Amino-5-hydroxymethyl-2-methylpyrimidine + 5-(2-Hydroxyethyl)-4-methylthiazole. Thiamine + H2O <=> 4-Amino-5-hydroxymethyl-2-methylpyrimidine + 5-(2-Hydroxyethyl)-4-methylthiazole + H+ (R02133, EC 3.5.99.2). Catalysed by hydroxymethylpyrimidine/phosphomethylpyrimidine kinase / thiaminase: MSY001_0301.
  4-Amino-5-aminomethyl-2-methylpyrimidine => 4-Amino-5-hydroxymethyl-2-methylpyrimidine. 4-Amino-5-aminomethyl-2-methylpyrimidine + H2O <=> 4-Amino-5-hydroxymethyl-2-methylpyrimidine + Ammonia (R09993, EC 3.5.99.2). Catalysed by hydroxymethylpyrimidine/phosphomethylpyrimidine kinase / thiaminase: MSY001_0301.
  [Enzyme]-cysteine + L-Cysteine => [Enzyme]-S-sulfanylcysteine. [Enzyme]-cysteine + L-Cysteine <=> [Enzyme]-S-sulfanylcysteine + L-Alanine (R07460, EC 2.8.1.7). Catalysed by cysteine desulfurase: MSY001_2133.
